Galactose metabolism in Aquicella siphonis

Class: Carbohydrate metabolism. Proteins placed by automatic annotation (unreviewed entries).

Member: UDP-glucose 4-epimerase (EC 5.1.3.2). Genes: galE (AQUSIP_17780, A0A5E4PIS4)
  UDP-alpha-D-glucose = UDP-alpha-D-galactose [RHEA:22168]
